Lipoprotein biosynthesis (N-acyl transfer) in Pedobacter changchengzhani

Class: Protein modification. Proteins placed by automatic annotation (unreviewed entries).

Member: apolipoprotein N-acyltransferase (EC 2.3.1.269). Genes: lnt (EZJ43_01915, A0A4R5MPY4)
  N-terminal S-1,2-diacyl-sn-glyceryl-L-cysteinyl-[lipoprotein] + a glycerophospholipid = N-acyl-S-1,2-diacyl-sn-glyceryl-L-cysteinyl-[lipoprotein] + a 2-acyl-sn-glycero-3-phospholipid + H(+) [RHEA:48228]
